MapMan bin: Protein biosynthesis > aminoacyl-tRNA synthetase activities > arginine-tRNA ligase
Species: Cyanidioschyzon merolae
Database: MapMan bin assignment (Mercator4 X4, Ensembl Plants 39)
Identifier: 17.2.2
Parent bin: Protein biosynthesis > aminoacyl-tRNA synthetase activities

Genes assigned to this bin (1):
- CYME_CMN177C (arginine--tRNA ligase)
